# Protein modification > phosphorylation > TKL protein kinase superfamily > receptor-like protein kinase (RLCK-XII)

Organism: Solanum lycopersicum
Source: MapMan bin assignment (PLAZA 5.0)

Genes assigned to this bin (7):
LOC543567, Solyc06g076600.2, Solyc01g080880.4, Solyc04g082260.4, LOC101254179, LOC101267464, LOC101262339

Identifier: 18.4.1.42
Parent bin: Protein modification > phosphorylation > TKL protein kinase superfamily
